Organism: Marchantia polymorpha
Source: MapMan bin assignment (PLAZA 5.0)

Genes assigned to this bin (1):
- Mapoly0087s0035

MapMan bin: Cytoskeleton organisation > microtubular network > Kinesin microtubule-based motor protein activities > motor protein (Kinesin-5)
Identifier: 20.1.3.4
Parent bin: Cytoskeleton organisation > microtubular network > Kinesin microtubule-based motor protein activities
